Pathway: C5-Branched dibasic acid metabolism - Ancylobacter novellus
KEGG pathway sno00660
Organism: Ancylobacter novellus (Prokaryotes > Bacteria > Alphaproteobacteria > Ancylobacter)
Derived from the reference map by orthology, which does not show that the pathway is active here.
Class: Metabolism > Carbohydrate metabolism

[Isoleucine biosynthesis, pyruvate => 2-oxobutanoate (module M00535, partly present)]
1. Pyruvate => (R)-2-Methylmalate. Reaction R07399. No gene is listed for this step.
2. (R)-2-Methylmalate <=> 2-Methylmaleate. (R)-2-Methylmalate <=> 2-Methylmaleate + H2O (R03896, EC 4.2.1.35). Catalysed by 3-isopropylmalate/(R)-2-methylmalate dehydratase large subunit: Snov_2757; 3-isopropylmalate/(R)-2-methylmalate dehydratase small subunit: Snov_2752.
3. 2-Methylmaleate <=> D-erythro-3-Methylmalate. 2-Methylmaleate + H2O <=> D-erythro-3-Methylmalate (R03898, EC 4.2.1.35). Catalysed by 3-isopropylmalate/(R)-2-methylmalate dehydratase large subunit: Snov_2757; 3-isopropylmalate/(R)-2-methylmalate dehydratase small subunit: Snov_2752.
4. D-erythro-3-Methylmalate <=> 2-Oxobutanoate. 2-Oxobutanoate + CO2 + NADH + H+ <=> D-erythro-3-Methylmalate + NAD+ (R00994, EC 1.1.1.85). Catalysed by 3-isopropylmalate dehydrogenase: Snov_1022, Snov_1601, Snov_2745, Snov_4067, Snov_4333.

[Further reactions]
* Pyruvate => (S)-2-Acetolactate. (S)-2-Acetolactate + CO2 <=> 2 Pyruvate (R00226, EC 2.2.1.6). Catalysed by acetolactate synthase I/II/III large subunit: Snov_0326, Snov_0571; acetolactate synthase I/III small subunit: Snov_0327.
* Itaconate <=> Itaconyl-CoA. ATP + Itaconate + CoA <=> ADP + Orthophosphate + Itaconyl-CoA (R02404, EC 6.2.1.5). Catalysed by succinyl-CoA synthetase alpha subunit: Snov_2989; succinyl-CoA synthetase beta subunit: Snov_2988.
* Itaconyl-CoA <=> Itaconate. Succinyl-CoA + Itaconate <=> Succinate + Itaconyl-CoA (R02407, EC 2.8.3.-). Catalysed by itaconate CoA-transferase: Snov_3517.
* (3S)-Citramalyl-CoA <=> Itaconyl-CoA. (3S)-Citramalyl-CoA <=> Itaconyl-CoA + H2O (R02491, EC 4.2.1.56). Catalysed by itaconyl-CoA hydratase: Snov_3518.
* (S)-2-Methylmalate <=> (3S)-Citramalyl-CoA. Succinyl-CoA + (S)-2-Methylmalate <=> Succinate + (3S)-Citramalyl-CoA (R03154, EC 2.8.3.22). Catalysed by itaconate CoA-transferase: Snov_3517.
